Organism: Rhabdornis inornatus. Proteins placed by automatic annotation (unreviewed entries).

Member: thymidylate synthase (EC 2.1.1.45). Genes: Tyms (RHAINO_R11981, A0A7K9LR18)
  dUMP + (6R)-5,10-methylene-5,6,7,8-tetrahydrofolate = 7,8-dihydrofolate + dTMP [RHEA:12104]

Pathway: dTTP biosynthesis (pyrimidine metabolism) in Rhabdornis inornatus.
